dhurrin biosynthesis

Organism: Carica papaya
Source: PapayaCyc enzyme list, placed on PMN pathways by enzyme name (computationally predicted pathway/genome database)

Steps:
1. L-tyrosine + dioxygen + a reduced [NADPH-hemoprotein reductase] => N-hydroxy-L-tyrosine + H2O + an oxidized [NADPH-hemoprotein reductase] + H+ (EC 1.14.13.41; TYROSINE-N-MONOOXYGENASE-RXN)
   no enzyme is linked to this step in the database
2. N-hydroxy-L-tyrosine + dioxygen + a reduced [NADPH-hemoprotein reductase] => N,N-dihydroxy-L-tyrosine + an oxidized [NADPH-hemoprotein reductase] + H2O (EC 1.14.13.41; RXN-7748)
   no enzyme is linked to this step in the database
3. H+ + N,N-dihydroxy-L-tyrosine => (E)-4-hydroxyphenylacetaldehyde oxime + CO2 + H2O (EC 1.14.13.41; RXN-7749)
   no enzyme is linked to this step in the database
4. (E)-4-hydroxyphenylacetaldehyde oxime => (Z)-[(4-hydroxyphenyl)acetaldehyde oxime] (RXN-18144)
   no enzyme is linked to this step in the database
5. (Z)-[(4-hydroxyphenyl)acetaldehyde oxime] => 4-hydroxyphenylacetonitrile + H2O (RXN-12240)
   no enzyme is linked to this step in the database
6. 4-hydroxyphenylacetonitrile + dioxygen + a reduced [NADPH-hemoprotein reductase] => (S)-4-hydroxymandelonitrile + H2O + an oxidized [NADPH-hemoprotein reductase] (EC 1.14.13.42; 1.14.13.42-RXN)
   enzyme: hydroxyphenylacetonitrile 2-monooxygenase, encoded by EVM.TU.SUPERCONTIG_881.2, evm.TU.contig_26343.3, EVM.TU.SUPERCONTIG_144.18
7. UDP-α-D-glucose + (S)-4-hydroxymandelonitrile => H+ + UDP + dhurrin (EC 2.4.1.85; RXN-743)
   no enzyme is linked to this step in the database

Genes (3): EVM.TU.SUPERCONTIG_881.2, evm.TU.contig_26343.3, EVM.TU.SUPERCONTIG_144.18

Identifier: PWY-861
Pathway class: Cyanogenic Glucoside Biosynthesis
Evidence in the reference record: computational

Summary (from the reference record of this pathway):
Dhurrin is a cyanogenic glucoside produced by seedlings of Sorghum bicolor. It functions as a plant defense compound. [PMID 11312134, 10585420]
